A KEGG organism pathway
Organism: Companilactobacillus crustorum (Prokaryotes > Bacteria > Bacilli > Companilactobacillus)
Derived from the reference map by orthology, which does not show that the pathway is active here.

[Genes]
- BI355_0588: 16S ribosomal RNA [K01977]
- BI355_1489: 16S ribosomal RNA [K01977]
- BI355_1985: 16S ribosomal RNA [K01977]
- BI355_2195: 16S ribosomal RNA [K01977]
- BI355_0589: 23S ribosomal RNA [K01980]
- BI355_1486: 23S ribosomal RNA [K01980]
- BI355_1982: 23S ribosomal RNA [K01980]
- BI355_2194: 23S ribosomal RNA [K01980]
- BI355_0590: 5S ribosomal RNA [K01985]
- BI355_1485: 5S ribosomal RNA [K01985]
- BI355_1981: 5S ribosomal RNA [K01985]
- BI355_2193: 5S ribosomal RNA [K01985]
- BI355_0890: 30S ribosomal protein S2 [K02967]
- BI355_0413: 30S ribosomal protein S3 [K02982]
- BI355_1309: 30S ribosomal protein S4 [K02986]
- BI355_0423: 30S ribosomal protein S5 [K02988]
- BI355_2215: 30S ribosomal protein S6 [K02990]
- BI355_0403: 30S ribosomal protein S7 [K02992]
- BI355_0420: 30S ribosomal protein S8 [K02994]
- BI355_0438: 30S ribosomal protein S9 [K02996]
- BI355_0406: 30S ribosomal protein S10 [K02946]
- BI355_0430: 30S ribosomal protein S11 [K02948]
- BI355_0402: 30S ribosomal protein S12 [K02950]
- BI355_0429: 30S ribosomal protein S13 [K02952]
- BI355_0448: 30S ribosomal protein S14 [K02954]
- BI355_1247: 30S ribosomal protein S15 [K02956]
- BI355_0866: 30S ribosomal protein S16 [K02959]
- BI355_0416: 30S ribosomal protein S17 [K02961]
- BI355_2213: 30S ribosomal protein S18 [K02963]
- BI355_0411: 30S ribosomal protein S19 [K02965]
- BI355_1248: 30S ribosomal protein S20 [K02968]
- BI355_1020: 30S ribosomal protein S21 [K02970]
- BI355_0511: 50S ribosomal protein L1 [K02863]
- BI355_0410: 50S ribosomal protein L2 [K02886]
- BI355_0407: 50S ribosomal protein L3 [K02906]
- BI355_0408: 50S ribosomal protein L4 [K02926]
- BI355_0419: 50S ribosomal protein L5 [K02931]
- BI355_0421: 50S ribosomal protein L6 [K02933]
- BI355_2209: 50S ribosomal protein L9 [K02939]
- BI355_0512: 50S ribosomal protein L10 [K02864]
- BI355_0510: 50S ribosomal protein L11 [K02867]
- BI355_0513: 50S ribosomal protein L7/L12 [K02935]
- BI355_0437: 50S ribosomal protein L13 [K02871]
- BI355_0417: 50S ribosomal protein L14 [K02874]
- BI355_0425: 50S ribosomal protein L15 [K02876]
- BI355_0414: 50S ribosomal protein L16 [K02878]
- BI355_0432: 50S ribosomal protein L17 [K02879]
- BI355_0422: 50S ribosomal protein L18 [K02881]
- BI355_0869: 50S ribosomal protein L19 [K02884]
- BI355_0782: 50S ribosomal protein L20 [K02887]
- BI355_0824: 50S ribosomal protein L21 [K02888]
- BI355_0412: 50S ribosomal protein L22 [K02890]
- BI355_0409: 50S ribosomal protein L23 [K02892]
- BI355_0418: 50S ribosomal protein L24 [K02895]
- BI355_0826: 50S ribosomal protein L27 [K02899]
- BI355_0855: 50S ribosomal protein L28 [K02902]
- BI355_0415: 50S ribosomal protein L29 [K02904]
- BI355_0424: 50S ribosomal protein L30 [K02907]
- BI355_0372: 50S ribosomal protein L31 type B [K02909]
- BI355_1160: 50S ribosomal protein L32 [K02911]
- BI355_0002: 50S ribosomal protein L34 [K02914]
- BI355_0781: 50S ribosomal protein L35 [K02916]

Name of this pathway: Ribosome - Companilactobacillus crustorum
KEGG pathway lct03010
Class: Genetic Information Processing > Translation
